# Biotin metabolism - Acidiphilium multivorum
KEGG pathway amv00780
Organism: Acidiphilium multivorum (Prokaryotes > Bacteria > Alphaproteobacteria > Acidiphilium)
The steps and any description are KEGG's general ones. This genome's genes are matched to them by orthology.
Class: Metabolism > Metabolism of cofactors and vitamins

Biotin (vitamin H or vitamin B7) is the essential cofactor of biotin-dependent carboxylases, such as pyruvate carboxylase and acetyl-CoA carboxylase. Mammals cannot synthesize biotin, while in bacteria, fungi, and plants it is synthesized from pimelate thioester through different pathways. In E. coli and many organisms, pimelate thioester is derived from malonyl-ACP. The pathway starts with the methylation to malonyl-ACP methyl ester, followed by the fatty acid chain elongation cycle to form pimeloyl-ACP methyl ester, which is then demethylated to form pimeloyl-ACP. Pimeloyl-ACP is converted to biotin through the final four steps in the biotin bicyclic ring assembly, which are conserved among biotin-producing organisms. In B. subtilis, biotin is derived from pimeloyl-ACP formed by oxidative cleavage of long-chain acyl-ACPs. Some bacteria synthesize biotin from pimeloyl-CoA derived from pimelate. Biotin is covalently attached to biotin-dependent carboxylase by biotin protein ligase, also known as holocarboxylase synthase in mammals, to form an active holocarboxylase. After degradation of the biotinylated carboxylase into biocytin, it is further degraded by biotinidase to release free biotin, which is recycled in holocarboxylase synthesis. Biotin is catabolized by beta-oxidation of the valeric acid side chain or oxidation of sulfur in the heterocyclic ring.

Biotin biosynthesis, pimeloyl-ACP/CoA => biotin (module M00123, complete in this genome)
Step 1: Pimeloyl-[acyl-carrier protein] => 8-Amino-7-oxononanoate. Pimeloyl-[acyl-carrier protein] + L-Alanine <=> 8-Amino-7-oxononanoate + Acyl-carrier protein + CO2 (R10124, EC 2.3.1.47). Catalysed by 8-amino-7-oxononanoate synthase: bioF (ACMV_21090).
Step 2: New starting compound: Pimeloyl-CoA => 8-Amino-7-oxononanoate. Pimeloyl-CoA + L-Alanine <=> 8-Amino-7-oxononanoate + CoA + CO2 (R03210, EC 2.3.1.47). Catalysed by 8-amino-7-oxononanoate synthase: bioF.
Step 3: 8-Amino-7-oxononanoate => 7,8-Diaminononanoate. S-Adenosyl-L-methionine + 8-Amino-7-oxononanoate <=> S-Adenosyl-4-methylthio-2-oxobutanoate + 7,8-Diaminononanoate (R03231, EC 2.6.1.62). Catalysed by adenosylmethionine---8-amino-7-oxononanoate aminotransferase: bioA (ACMV_21110).
Step 4: 7,8-Diaminononanoate => Dethiobiotin. ATP + 7,8-Diaminononanoate + CO2 <=> ADP + Orthophosphate + Dethiobiotin (R03182, EC 6.3.3.3). Catalysed by dethiobiotin synthetase: bioD (ACMV_21080).
Step 5: Dethiobiotin => Biotin. Dethiobiotin + Sulfur donor + 2 S-Adenosyl-L-methionine + 2 e- + 2 H+ <=> Biotin + 2 L-Methionine + 2 5'-Deoxyadenosine (R01078, EC 2.8.1.6). Catalysed by biotin synthase: bioB (ACMV_21100).

Pimeloyl-ACP biosynthesis, BioC-BioH pathway, malonyl-ACP => pimeloyl-ACP (module M00572, partly present)
Step 1: Malonyl-[acyl-carrier protein] => Malonyl-[acp] methyl ester. Reaction R09543. No gene is listed for this step.
Step 2: Malonyl-[acp] methyl ester => 3-Ketoglutaryl-[acp] methyl ester. Malonyl-[acp] methyl ester + Malonyl-[acyl-carrier protein] <=> 3-Ketoglutaryl-[acp] methyl ester + CO2 + Acyl-carrier protein (R10115, EC 2.3.1.179). Catalysed by 3-oxoacyl-[acyl-carrier-protein] synthase II: fabF (ACMV_15730).
Step 3: 3-Ketoglutaryl-[acp] methyl ester => 3-Hydroxyglutaryl-[acp] methyl ester. 3-Ketoglutaryl-[acp] methyl ester + NADPH + H+ <=> 3-Hydroxyglutaryl-[acp] methyl ester + NADP+ (R10116, EC 1.1.1.100). Catalysed by 3-oxoacyl-[acyl-carrier protein] reductase: ACMV_12990, fabG (ACMV_15710), ACMV_16850, ACMV_21010.
Step 4: 3-Hydroxyglutaryl-[acp] methyl ester => Enoylglutaryl-[acp] methyl ester. 3-Hydroxyglutaryl-[acp] methyl ester <=> Enoylglutaryl-[acp] methyl ester + H2O (R10117, EC 4.2.1.59). Catalysed by 3-hydroxyacyl-[acyl-carrier-protein] dehydratase: fabZ (ACMV_27650).
Step 5: Enoylglutaryl-[acp] methyl ester => Glutaryl-[acp] methyl ester. Enoylglutaryl-[acp] methyl ester + NADPH + H+ <=> Glutaryl-[acp] methyl ester + NADP+ (R10118, EC 1.3.1.10). Catalysed by enoyl-[acyl-carrier protein] reductase I: fabI (ACMV_10830), fabI (ACMV_33730).
Step 6: Glutaryl-[acp] methyl ester => 3-Ketopimeloyl-[acp] methyl ester. Glutaryl-[acp] methyl ester + Malonyl-[acyl-carrier protein] <=> 3-Ketopimeloyl-[acp] methyl ester + CO2 + Acyl-carrier protein (R10119, EC 2.3.1.179). Catalysed by 3-oxoacyl-[acyl-carrier-protein] synthase II: fabF.
Step 7: 3-Ketopimeloyl-[acp] methyl ester => 3-Hydroxypimeloyl-[acp] methyl ester. 3-Ketopimeloyl-[acp] methyl ester + NADPH + H+ <=> 3-Hydroxypimeloyl-[acp] methyl ester + NADP+ (R10120, EC 1.1.1.100). Catalysed by 3-oxoacyl-[acyl-carrier protein] reductase: ACMV_12990, fabG, ACMV_16850, ACMV_21010.
Step 8: 3-Hydroxypimeloyl-[acp] methyl ester => Enoylpimeloyl-[acp] methyl ester. 3-Hydroxypimeloyl-[acp] methyl ester <=> Enoylpimeloyl-[acp] methyl ester + H2O (R10121, EC 4.2.1.59). Catalysed by 3-hydroxyacyl-[acyl-carrier-protein] dehydratase: fabZ.
Step 9: Enoylpimeloyl-[acp] methyl ester => Pimeloyl-[acyl-carrier protein] methyl ester. Enoylpimeloyl-[acp] methyl ester + NADPH + H+ <=> Pimeloyl-[acyl-carrier protein] methyl ester + NADP+ (R10122, EC 1.3.1.10). Catalysed by enoyl-[acyl-carrier protein] reductase I: fabI.
Step 10: Pimeloyl-[acyl-carrier protein] methyl ester => Pimeloyl-[acyl-carrier protein]. Reaction R09725. No gene is listed for this step.

Further reactions
* 8-Amino-7-(carboxyamino)nonanoate => Dethiobiotin. 8-Amino-7-(carboxyamino)nonanoate + ATP <=> Dethiobiotin + ADP + Orthophosphate (R12934, EC 6.3.3.3). Catalysed by dethiobiotin synthetase: bioD.
* Biotin => Biotinyl-5'-AMP. ATP + Biotin <=> Diphosphate + Biotinyl-5'-AMP (R01074, EC 6.3.4.15). Catalysed by BirA family transcriptional regulator, biotin operon repressor / biotin---[acetyl-CoA-carboxylase] ligase: ACMV_09520.
* Biotinyl-5'-AMP => Holo-[carboxylase]. Biotinyl-5'-AMP + Apo-[carboxylase] <=> AMP + Holo-[carboxylase] (R05145, EC 6.3.4.15). Catalysed by BirA family transcriptional regulator, biotin operon repressor / biotin---[acetyl-CoA-carboxylase] ligase: ACMV_09520.

Compounds on the reference map, across all species
L-Lysine; Urea; Biotin; 7,8-Diaminononanoate; Pimeloyl-CoA; 8-Amino-7-oxononanoate; Malonyl-[acyl-carrier protein]; Biotinyl-CoA; Dethiobiotin; Pimelate; Biocytin; Biotinyl-5'-AMP; Holo-[carboxylase]; Malonyl-[acp] methyl ester; Pimeloyl-[acyl-carrier protein]; Pimeloyl-[acyl-carrier protein] methyl ester; 3-Ketoglutaryl-[acp] methyl ester; 3-Hydroxyglutaryl-[acp] methyl ester; Enoylglutaryl-[acp] methyl ester; Glutaryl-[acp] methyl ester; 3-Ketopimeloyl-[acp] methyl ester; 3-Hydroxypimeloyl-[acp] methyl ester; Enoylpimeloyl-[acp] methyl ester; Bisnorbiotin; Tetranorbiotin; Biotin sulfoxide; Biotin sulfone; Long-chain acyl-[acyl-carrier protein]; 8-Amino-7-(carboxyamino)nonanoate

Modules complete in this genome
* Biotin biosynthesis, pimeloyl-ACP/CoA => biotin (M00123)

Related pathways
* Fatty acid biosynthesis; Lysine degradation
